Glycine biosynthesis in Sagittula marina

Class: Amino-acid biosynthesis. Proteins placed by automatic annotation (unreviewed entries).

Sub-pathway: glycine from L-serine
Step 1 of 1: glycine hydroxymethyltransferase (EC 2.1.2.1). Genes: glyA (GGQ68_001223, A0A7W6DLC1)
  (6R)-5,10-methylene-5,6,7,8-tetrahydrofolate + glycine + H2O = (6S)-5,6,7,8-tetrahydrofolate + L-serine [RHEA:15481]
